Organism: Amycolatopsis lurida NRRL 2430. Proteins placed by automatic annotation (unreviewed entries).

Other members. Genes: efp (BB31_16380, A0A2P2FTL8)

Pathway: polypeptide chain elongation (protein biosynthesis) in Amycolatopsis lurida NRRL 2430.
